Pathway: Pantothenate and CoA biosynthesis - Pontibacter actiniarum
KEGG pathway pact00770
Organism: Pontibacter actiniarum (Prokaryotes > Bacteria > Bacteroidota > Pontibacter)
The steps and any description are KEGG's general ones. This genome's genes are matched to them by orthology.
Only part of this genome's gene assignments is listed here.
Class: Metabolism > Metabolism of cofactors and vitamins

Pantothenate biosynthesis, valine/L-aspartate => pantothenate (module M00119, complete in this genome)
1) L-Valine <=> 3-Methyl-2-oxobutanoic acid. L-Valine + 2-Oxoglutarate <=> 3-Methyl-2-oxobutanoic acid + L-Glutamate (R01214, EC 2.6.1.42). Catalysed by branched-chain amino acid aminotransferase: CA264_00175, CA264_06940, CA264_08520.
2) 3-Methyl-2-oxobutanoic acid => 2-Dehydropantoate. 5,10-Methylenetetrahydrofolate + 3-Methyl-2-oxobutanoic acid + H2O <=> Tetrahydrofolate + 2-Dehydropantoate (R01226, EC 2.1.2.11). Catalysed by 3-methyl-2-oxobutanoate hydroxymethyltransferase: CA264_20605.
3) 2-Dehydropantoate <=> (R)-Pantoate. (R)-Pantoate + NADP+ <=> 2-Dehydropantoate + NADPH + H+ (R02472, EC 1.1.1.169). Catalysed by 2-dehydropantoate 2-reductase: CA264_06150.
4) New starting compound: L-Aspartate => beta-Alanine. L-Aspartate <=> beta-Alanine + CO2 (R00489, EC 4.1.1.11). Catalysed by aspartate 1-decarboxylase: CA264_17620.
5) (R)-Pantoate + beta-Alanine => Pantothenate. ATP + (R)-Pantoate + beta-Alanine <=> AMP + Diphosphate + Pantothenate (R02473, EC 6.3.2.1). Catalysed by pantoate--beta-alanine ligase: CA264_17615.

Coenzyme A biosynthesis, pantothenate => CoA (module M00120, partly present)
1) Pantothenate => D-4'-Phosphopantothenate. ATP + Pantothenate <=> ADP + D-4'-Phosphopantothenate (R03018, EC 2.7.1.33). Catalysed by type III pantothenate kinase: CA264_17515.
2) D-4'-Phosphopantothenate => (R)-4'-Phosphopantothenoyl-L-cysteine. Reaction R04230 or R04231.
3) (R)-4'-Phosphopantothenoyl-L-cysteine => Pantetheine 4'-phosphate. Reaction R03269.
4) Pantetheine 4'-phosphate <=> Dephospho-CoA. ATP + Pantetheine 4'-phosphate <=> Diphosphate + Dephospho-CoA (R03035, EC 2.7.7.3). Catalysed by pantetheine-phosphate adenylyltransferase: CA264_06455.
5) Dephospho-CoA => CoA. ATP + Dephospho-CoA <=> ADP + CoA (R00130, EC 2.7.1.24). Catalysed by dephospho-CoA kinase: CA264_17795.

Further reactions
* 3-Aminopropanal => beta-Alanine. 3-Aminopropanal + NAD+ + H2O <=> beta-Alanine + NADH + H+ (R00904, EC 1.2.1.3). Catalysed by aldehyde dehydrogenase (NAD+): CA264_09240, CA264_13495.
* Acyl-carrier protein => Pantetheine 4'-phosphate + Apo-[acyl-carrier protein]. Acyl-carrier protein + H2O <=> Pantetheine 4'-phosphate + Apo-[acyl-carrier protein] (R01623, EC 3.1.4.14). Catalysed by acyl carrier protein phosphodiesterase: CA264_05435.
* Pyruvate => (S)-2-Acetolactate. (S)-2-Acetolactate + CO2 <=> 2 Pyruvate (R00226, EC 2.2.1.6). Catalysed by acetolactate synthase I/II/III large subunit: CA264_06930; acetolactate synthase I/III small subunit: CA264_06925.
* (S)-2-Acetolactate => (R)-2,3-Dihydroxy-3-methylbutanoate. (R)-2,3-Dihydroxy-3-methylbutanoate + NADP+ <=> (S)-2-Acetolactate + NADPH + H+ (R04439, EC 1.1.1.86). Catalysed by ketol-acid reductoisomerase: CA264_06920.
* (R)-2,3-Dihydroxy-3-methylbutanoate => 3-Methyl-2-oxobutanoic acid. (R)-2,3-Dihydroxy-3-methylbutanoate <=> 3-Methyl-2-oxobutanoic acid + H2O (R04441, EC 4.2.1.9). Catalysed by dihydroxy-acid dehydratase: CA264_06935.
* Pantetheine => Pantetheine 4'-phosphate. ATP + Pantetheine <=> ADP + Pantetheine 4'-phosphate (R02971, EC 2.7.1.33). Catalysed by type III pantothenate kinase: CA264_17515.
* N-((R)-Pantothenoyl)-L-cysteine => (R)-4'-Phosphopantothenoyl-L-cysteine. ATP + N-((R)-Pantothenoyl)-L-cysteine <=> ADP + (R)-4'-Phosphopantothenoyl-L-cysteine (R04391, EC 2.7.1.33). Catalysed by type III pantothenate kinase: CA264_17515.

Modules complete in this genome
* Valine/isoleucine biosynthesis, pyruvate => valine / 2-oxobutanoate => isoleucine (M00019)
* Pantothenate biosynthesis, valine/L-aspartate => pantothenate (M00119)
